Organism: Lentilactobacillus sunkii DSM 19904. Proteins placed by automatic annotation (unreviewed entries).

Sub-pathway: CO(2) and NH(3) from carbamoyl phosphate
Step 1 of 1: carbamate kinase (EC 2.7.2.2). Genes: FD17_GL001264 (A0A0R1KV81), FD17_GL000545 (A0A0R1KXS5)
  hydrogencarbonate + NH4(+) + ATP = carbamoyl phosphate + ADP + H2O + H(+) [RHEA:10152]

Pathway: carbamoyl phosphate degradation (metabolic intermediate metabolism) in Lentilactobacillus sunkii DSM 19904.
